Pathway: Arginine biosynthesis - Pseudomonas poae
KEGG pathway ppz00220
Organism: Pseudomonas poae (Prokaryotes > Bacteria > other Gammaproteobacteria > Pseudomonas)
Derived from the reference map by orthology, which does not show that the pathway is active here.
Class: Metabolism > Amino acid metabolism

Ornithine biosynthesis, glutamate => ornithine (module M00028, complete in this genome)
1. L-Glutamate => N-Acetyl-L-glutamate. Acetyl-CoA + L-Glutamate <=> CoA + N-Acetyl-L-glutamate (R00259, EC 2.3.1.1). Catalysed by glutamate N-acetyltransferase / amino-acid N-acetyltransferase: argJ (H045_15540); amino-acid N-acetyltransferase: H045_19690.
2. N-Acetyl-L-glutamate => N-Acetyl-L-glutamate 5-phosphate. ATP + N-Acetyl-L-glutamate <=> ADP + N-Acetyl-L-glutamate 5-phosphate (R02649, EC 2.7.2.8). Catalysed by acetylglutamate kinase: H045_20240.
3. N-Acetyl-L-glutamate 5-phosphate => N-Acetyl-L-glutamate 5-semialdehyde. N-Acetyl-L-glutamate 5-semialdehyde + Orthophosphate + NADP+ <=> N-Acetyl-L-glutamate 5-phosphate + NADPH + H+ (R03443, EC 1.2.1.38). Catalysed by N-acetyl-gamma-glutamyl-phosphate reductase: argC (H045_18120).
4. N-Acetyl-L-glutamate 5-semialdehyde => N-Acetylornithine. N-Acetylornithine + 2-Oxoglutarate <=> N-Acetyl-L-glutamate 5-semialdehyde + L-Glutamate (R02283, EC 2.6.1.11). Catalysed by acetylornithine/N-succinyldiaminopimelate aminotransferase: H045_04530.
5. N-Acetylornithine => L-Ornithine. N-Acetylornithine + H2O <=> Acetate + L-Ornithine (R00669, EC 3.5.1.16). Catalysed by acetylornithine deacetylase: H045_13815, H045_19695. Alternatively: N-Acetylornithine + L-Glutamate <=> L-Ornithine + N-Acetyl-L-glutamate (R02282, EC 2.3.1.35). Catalysed by glutamate N-acetyltransferase / amino-acid N-acetyltransferase: argJ.

Arginine biosynthesis, ornithine => arginine (module M00844, complete in this genome)
1. Carbamoyl phosphate + L-Ornithine => L-Citrulline. Carbamoyl phosphate + L-Ornithine <=> Orthophosphate + L-Citrulline (R01398, EC 2.1.3.3). Catalysed by ornithine carbamoyltransferase: H045_02625.
2. L-Citrulline + L-Aspartate => N-(L-Arginino)succinate. ATP + L-Citrulline + L-Aspartate <=> AMP + Diphosphate + N-(L-Arginino)succinate (R01954, EC 6.3.4.5). Catalysed by argininosuccinate synthase: H045_02670.
3. N-(L-Arginino)succinate => L-Arginine + Fumarate. N-(L-Arginino)succinate <=> Fumarate + L-Arginine (R01086, EC 4.3.2.1). Catalysed by argininosuccinate lyase: H045_19985.

Ornithine-ammonia cycle (module M00978, partly present)
1. Ammonia => L-Glutamine. ATP + L-Glutamate + Ammonia <=> ADP + Orthophosphate + L-Glutamine (R00253, EC 6.3.1.2). Catalysed by glutamine synthetase: H045_06320, H045_07910, H045_19635, H045_19640, H045_22605.
2. L-Glutamine => Carbamoyl phosphate. 2 ATP + L-Glutamine + HCO3- + H2O <=> 2 ADP + Orthophosphate + L-Glutamate + Carbamoyl phosphate (R00575, EC 6.3.5.5). Catalysed by carbamoyl-phosphate synthase large subunit: carB (H045_16880); carbamoyl-phosphate synthase small subunit: H045_16885.
3. Carbamoyl phosphate => L-Citrulline. Reaction R01398 (H045_02625), as in step 1 of module M00844.
4. L-Citrulline => N-(L-Arginino)succinate. Reaction R01954 (H045_02670), as in step 2 of module M00844.
5. N-(L-Arginino)succinate => L-Arginine. Reaction R01086 (H045_19985), as in step 3 of module M00844.
6. L-Arginine => CO2 + Ammonia. Reaction R13308. No gene is listed for this step.

Further reactions
- N-Acetyl-L-citrulline => L-Citrulline. N-Acetyl-L-citrulline + H2O <=> Acetate + L-Citrulline (R09107, EC 3.5.1.16). Catalysed by acetylornithine deacetylase: H045_13815, H045_19695.
- L-Arginine => L-Ornithine + Urea. L-Arginine + H2O <=> L-Ornithine + Urea (R00551, EC 3.5.3.1). Catalysed by arginase: H045_02015.
- L-Glutamate <=> Ammonia. L-Glutamate + NAD+ + H2O <=> 2-Oxoglutarate + Ammonia + NADH + H+ (R00243, EC 1.4.1.2). Catalysed by glutamate dehydrogenase: H045_09595.
- L-Glutamine => Ammonia. L-Glutamine + H2O <=> L-Glutamate + Ammonia (R00256, EC 3.5.1.2, 3.5.1.38, 6.3.5.5). Catalysed by glutaminase: H045_10675; carbamoyl-phosphate synthase large subunit: carB; carbamoyl-phosphate synthase small subunit: H045_16885; glutamin-(asparagin-)ase: H045_12070.
- Urea => Ammonia + HCO3-. Urea + 2 H2O <=> HCO3- + 2 Ammonia (R13420, EC 3.5.1.5). Catalysed by urease subunit alpha: ureC (H045_23700); urease subunit beta: ureB (H045_23705); urease subunit gamma: ureA (H045_23720).
- 2-Oxoglutarate => L-Glutamate. L-Alanine + 2-Oxoglutarate <=> Pyruvate + L-Glutamate (R00258, EC 2.6.1.2). Catalysed by alanine-synthesizing transaminase: H045_05025.
- 2-Oxoglutarate => L-Glutamate. L-Aspartate + 2-Oxoglutarate <=> Oxaloacetate + L-Glutamate (R00355, EC 2.6.1.1). Catalysed by aspartate aminotransferase: H045_13230.

Modules complete in this genome
- Ornithine biosynthesis, glutamate => ornithine (M00028)
- Arginine biosynthesis, ornithine => arginine (M00844)
